UDP-alpha-D-glucuronate biosynthesis in Aspergillus cristatus

Class: Nucleotide-sugar biosynthesis. Proteins placed by automatic annotation (unreviewed entries).

Sub-pathway: UDP-alpha-D-glucuronate from UDP-alpha-D-glucose
Step 1 of 1: UDP-glucose 6-dehydrogenase (EC 1.1.1.22). Genes: SI65_08972 (A0A1E3B4C1), SI65_02725 (A0A1E3BM60)
  UDP-alpha-D-glucose + 2 NAD(+) + H2O = UDP-alpha-D-glucuronate + 2 NADH + 3 H(+) [RHEA:23596]

Not placed at a step:
Other members. Genes: SI65_01937 (A0A1E3BTY4)
